Organism: Lotus japonicus
Source: MapMan bin assignment (MapMan store resource 543)

Genes assigned to this bin (7):
lotjagi5g1v0031700, lotjagi1g1v0264900, lotjagi1g1v0359000, lotjagi3g1v0013600, lotjagi1g1v0264800, lotjagi1g1v0359200, lotjagi1g1v0389100

MapMan bin: Cell division > cell cycle organisation > cell cycle control > CYCLIN regulatory protein activities > regulatory protein (CYCA)
Identifier: 13.2.1.1.1
Parent bin: Cell division > cell cycle organisation > cell cycle control > CYCLIN regulatory protein activities
